Wybutosine-tRNA(Phe) biosynthesis in Pogona vitticeps

Class: tRNA modification. Proteins placed by automatic annotation (unreviewed entries).

Member: tRNA 4-demethylwyosine synthase (AdoMet-dependent) (EC 4.1.3.44). Genes: LOC110084529 (A0A6J0UNA1)
  N(1)-methylguanosine(37) in tRNA(Phe) + pyruvate + S-adenosyl-L-methionine = 4-demethylwyosine(37) in tRNA(Phe) + 5'-deoxyadenosine + L-methionine + CO2 + H2O [RHEA:36347]
Member: tRNA(Phe) 7-[(3-amino-3-carboxypropyl)-4-demethylwyosine(37)-N(4)]-methyltransferase (EC 2.1.1.282). Genes: TYW3 (A0A6J0TW90)
  4-demethyl-7-[(3S)-3-amino-3-carboxypropyl]wyosine(37) in tRNA(Phe) + S-adenosyl-L-methionine = 7-[(3S)-3-amino-3-carboxypropyl]wyosine(37) in tRNA(Phe) + S-adenosyl-L-homocysteine + H(+) [RHEA:36635]
